Phenylalanine metabolism - Desulfobacula toluolica
KEGG pathway dto00360
Organism: Desulfobacula toluolica (Prokaryotes > Bacteria > Thermodesulfobacteriota > Desulfobacula)
The steps and any description are KEGG's general ones. This genome's genes are matched to them by orthology.
Class: Metabolism > Amino acid metabolism

[Reactions]
Phenylacetic acid => Phenylacetyl-CoA. ATP + Phenylacetic acid + CoA <=> AMP + Diphosphate + Phenylacetyl-CoA (R02539, EC 6.2.1.30). Catalysed by phenylacetate-CoA ligase: paaK (TOL2_C17500), padJ (TOL2_C18400).
(3S)-3-Hydroxyadipyl-CoA => 3-Oxoadipyl-CoA. (3S)-3-Hydroxyadipyl-CoA + NAD+ <=> 3-Oxoadipyl-CoA + NADH + H+ (R06941, EC 1.1.1.157). Catalysed by 3-hydroxybutyryl-CoA dehydrogenase: hbd (TOL2_C06780).
alpha-Oxo-benzeneacetic acid => Benzoyl-CoA. alpha-Oxo-benzeneacetic acid + CoA + NAD+ <=> Benzoyl-CoA + CO2 + NADH + H+ (R02450, EC 1.2.1.58). Catalysed by phenylglyoxylate dehydrogenase alpha subunit: padG2 (TOL2_C41590); phenylglyoxylate dehydrogenase beta subunit: padI2 (TOL2_C41610); phenylglyoxylate dehydrogenase gamma subunit: padE2 (TOL2_C41570); phenylglyoxylate dehydrogenase delta subunit: padF2 (TOL2_C41580); phenylglyoxylate dehydrogenase epsilon subunit: padH2 (TOL2_C41600).
Phenylpyruvate <=> L-Phenylalanine. L-Phenylalanine + 2-Oxoglutarate <=> Phenylpyruvate + L-Glutamate (R00694, EC 2.6.1.1, 2.6.1.9). Catalysed by histidinol-phosphate aminotransferase: hisC (TOL2_C31430); aspartate aminotransferase: aspC (TOL2_C15100).
Phenethylamine <=> Phenylacetaldehyde. Phenethylamine + Oxygen + H2O <=> Phenylacetaldehyde + Ammonia + Hydrogen peroxide (R02613, EC 1.4.3.4). Catalysed by monoamine oxidase: TOL2_C26700.
